altered galactose metabolic pathway
Ictidomys tridecemlineatus, Rat Genome Database Pathway Ontology annotations

Those pathways of galactose metabolism that deviate from what their normal course should be. An aberrant galactose metabolic pathways, alone or in combination with other pathways underlies various diseases. One example is the involvement of aberrant galactose catabolism in cancer.

Identifier: PW:0000306
Parent terms: is a galactose metabolic pathway; is a altered carbohydrate metabolic pathway
Evidence codes: ISO sequence orthology

Genes annotated directly (1):
- LOC101974357 (glucose-6-phosphatase catalytic subunit 1): ISO PMID:8865366
